A KEGG organism pathway
Organism: Kwoniella europaea (Eukaryotes > Fungi > Basidiomycetes > Tremellomycetes)
Genes are placed on KEGG's reference pathway by orthology. The organism may not use every step.

[Reactions]
* Urea => CO2. Urea + H2O <=> CO2 + 2 Ammonia (R00131, EC 3.5.1.5). Catalysed by urease: V865_006923 (91105724).
* Urea => Urea-1-carboxylate. ATP + Urea + HCO3- <=> ADP + Orthophosphate + Urea-1-carboxylate (R00774, EC 6.3.4.6). Catalysed by urea/guanidine carboxylase: V865_002679 (91101483).
* Urea => HCO3-. Urea + 2 H2O <=> HCO3- + 2 Ammonia (R13420, EC 3.5.1.5). Catalysed by urease: V865_006923.
* ATP + Guanidine + HCO3- <=> ADP + Orthophosphate + Carboxyguanidine (R13626, EC 6.3.4.26). Catalysed by urea/guanidine carboxylase: V865_002679.

This pathway is Atrazine degradation - Kwoniella europaea.
KEGG pathway ker00791
Class: Metabolism > Xenobiotics biodegradation and metabolism
